Gut microbiome atlas model msp_0636: Fructose and mannose metabolism
Organism: Alistipes [Bacteroidales] bacterium 55 9 (metagenomic species pangenome msp_0636)
7 reactions.
The model file names no subsystems; reactions are grouped by the subsystem or pathway that their identifiers have in BiGG, VMH, KEGG or MetaCyc, so a group may be only a fragment of its pathway.

- L-Rhamnose <=> L-Rhamnulose in the cytosol. L-Rhamnose ketol-isomerase (EC 5.3.1.14), no gene assigned.
- ATP + L-Rhamnulose <=> ADP + L-Rhamnulose 1-phosphate in the cytosol. ATP:L-rhamnulose 1-phosphotransferase (EC 2.7.1.5), no gene assigned.
- L-Rhamnulose 1-phosphate <=> Glycerone-phosphate + L-Lactaldehyde in the cytosol. L-Rhamnulose-1-phosphate lactaldehyde-lyase (EC 4.1.2.19), no gene assigned.
- D-fructose-1-phosphate => Glycerone-phosphate + D-Glyceraldehyde in the cytosol. D-Fructose 1-phosphate D-glyceraldehyde-3-phosphate-lyase (EC 4.1.2.13), no gene assigned.
- H+ + D-Mannose + Protein N-pros-phosphohistidine => D-mannose-6-phosphate + Protein histidine in the cytosol. Protein-N(pai)-phosphohistidine:sugar N(pai)-phosphotransferase (EC 2.7.1.69), no gene assigned.
- D-mannose-6-phosphate <=> D-Mannose1-phosphate in the cytosol. D-Mannose 6-phosphate 1,6-phosphomutase (EC 5.4.2.8), no gene assigned.
- GTP + D-Mannose1-phosphate <=> PPi + GDP-mannose in the cytosol. GTP:alpha-D-mannose-1-phosphate guanylyltransferase (EC 2.7.7.13), no gene assigned.